LPS core biosynthesis in Paenimyroides tangerinum

Class: Bacterial outer membrane biogenesis. Proteins placed by automatic annotation (unreviewed entries).

Member: lipid IVA 3-deoxy-D-manno-octulosonic acid transferase (EC 2.4.99.12). Genes: EG240_00385 (A0A3P3WDN1)
  lipid IVA (E. coli) + CMP-3-deoxy-beta-D-manno-octulosonate = alpha-Kdo-(2->6)-lipid IVA (E. coli) + CMP + H(+) [RHEA:28066]
